Base excision repair - Selenomonas timonae
KEGG pathway stim03410
Organism: Selenomonas timonae (Prokaryotes > Bacteria > other Bacillota > Selenomonas)
Genes are placed on KEGG's reference pathway by orthology. The organism may not use every step.
Only part of this genome's gene assignments is listed here.
Class: Genetic Information Processing > Replication and repair

Genes
* xth (H1B31_00795): exodeoxyribonuclease III [K01142; EC 3.1.11.2]
* ligA (H1B31_08930): DNA ligase (NAD+) [K01972; EC 6.5.1.2]
* polA (H1B31_04890): DNA polymerase I [K02335; EC 2.7.7.7]
* H1B31_06385: uracil-DNA glycosylase [K03648; EC 3.2.2.27]
* recJ (H1B31_07440): single-stranded-DNA-specific exonuclease [K07462; EC 3.1.-.-]
* nth (H1B31_09645): endonuclease III [K10773; EC 3.2.2.-, 4.2.99.18]
